MapMan bin: Solute transport > primary active transport > ABC superfamily > ABC2 family > subfamily ABCA transporter
Species: Erigeron canadensis
Database: MapMan bin assignment (PLAZA 5.0)
Identifier: 24.1.3.2.1
Parent bin: Solute transport > primary active transport > ABC superfamily > ABC2 family

Genes assigned to this bin (4):
- ECA247G0348
- ECA247G0979
- ECA247G1010
- ECA247G3032
